# Thiamine metabolism - Scytonema sp. HK-05
KEGG pathway scyt00730
Organism: Scytonema sp. HK-05 (Prokaryotes > Bacteria > Cyanobacteriota > Scytonema)
The steps and any description are KEGG's general ones. This genome's genes are matched to them by orthology.
Class: Metabolism > Metabolism of cofactors and vitamins

Thiamine biosynthesis, prokaryotes, AIR (+ DXP/tyrosine) => TMP/TPP (module M00127, partly present):
(1) Sulfur-carrier protein => Adenylyl-[sulfur-carrier protein]. Reaction R07459. No gene is listed for this step.
(2) Adenylyl-[sulfur-carrier protein] => Thiocarboxy-[sulfur-carrier protein]. Reaction R07461. No gene is listed for this step.
(3) New starting compound: L-Tyrosine => Iminoglycine. Reaction R10246. No gene is listed for this step.
(4) 1-Deoxy-D-xylulose 5-phosphate + Iminoglycine + Thiocarboxy-[sulfur-carrier protein] => 2-[(2R,5Z)-2-Carboxy-4-methylthiazol-5(2H)-ylidene]ethyl phosphate. 1-Deoxy-D-xylulose 5-phosphate + Iminoglycine + Thiocarboxy-[sulfur-carrier protein] <=> 2-[(2R,5Z)-2-Carboxy-4-methylthiazol-5(2H)-ylidene]ethyl phosphate + Sulfur-carrier protein + 2 H2O (R10247, EC 2.8.1.10). Catalysed by thiazole synthase: thiG (SAMD_40940).
(5) 2-[(2R,5Z)-2-Carboxy-4-methylthiazol-5(2H)-ylidene]ethyl phosphate => 2-(2-Carboxy-4-methylthiazol-5-yl)ethyl phosphate. Reaction R09977. No gene is listed for this step.
(6) New starting compound: Aminoimidazole ribotide => 4-Amino-2-methyl-5-(phosphooxymethyl)pyrimidine. Aminoimidazole ribotide + S-Adenosyl-L-methionine <=> 4-Amino-2-methyl-5-(phosphooxymethyl)pyrimidine + 5'-Deoxyadenosine + L-Methionine + Formate + CO (R03472, EC 4.1.99.17). Catalysed by phosphomethylpyrimidine synthase: SAMD_52320.
(7) 4-Amino-2-methyl-5-(phosphooxymethyl)pyrimidine => 4-Amino-5-hydroxymethyl-2-methylpyrimidine diphosphate. ATP + 4-Amino-2-methyl-5-(phosphooxymethyl)pyrimidine <=> ADP + 4-Amino-5-hydroxymethyl-2-methylpyrimidine diphosphate (R04509, EC 2.7.4.7). Catalysed by hydroxymethylpyrimidine/phosphomethylpyrimidine kinase: SAMD_52540.
(8) 4-Amino-5-hydroxymethyl-2-methylpyrimidine diphosphate + 2-(2-Carboxy-4-methylthiazol-5-yl)ethyl phosphate => Thiamin monophosphate. 4-Amino-5-hydroxymethyl-2-methylpyrimidine diphosphate + 2-(2-Carboxy-4-methylthiazol-5-yl)ethyl phosphate <=> Thiamin monophosphate + Diphosphate + CO2 (R10712, EC 2.5.1.3). Catalysed by thiamine-phosphate pyrophosphorylase: SAMD_53980.
(9) Thiamin monophosphate => Thiamin diphosphate. ATP + Thiamin monophosphate <=> ADP + Thiamin diphosphate (R00617, EC 2.7.4.16). Catalysed by thiamine-monophosphate kinase: SAMD_22210.

Thiamine salvage pathway, HMP/HET => TMP (module M00899, partly present):
(1) 5-(2-Hydroxyethyl)-4-methylthiazole => 4-Methyl-5-(2-phosphooxyethyl)thiazole. Reaction R04448. No gene is listed for this step.
(2) New starting compound: 4-Amino-5-hydroxymethyl-2-methylpyrimidine => 4-Amino-2-methyl-5-(phosphooxymethyl)pyrimidine. ATP + 4-Amino-5-hydroxymethyl-2-methylpyrimidine <=> ADP + 4-Amino-2-methyl-5-(phosphooxymethyl)pyrimidine (R03471, EC 2.7.1.49). Catalysed by hydroxymethylpyrimidine/phosphomethylpyrimidine kinase: SAMD_52540.
(3) 4-Amino-2-methyl-5-(phosphooxymethyl)pyrimidine => 4-Amino-5-hydroxymethyl-2-methylpyrimidine diphosphate. Reaction R04509 (SAMD_52540), as in step 7 of module M00127.
(4) 4-Amino-5-hydroxymethyl-2-methylpyrimidine diphosphate + 4-Methyl-5-(2-phosphooxyethyl)thiazole => Thiamin monophosphate. 4-Amino-5-hydroxymethyl-2-methylpyrimidine diphosphate + 4-Methyl-5-(2-phosphooxyethyl)thiazole <=> Diphosphate + Thiamin monophosphate (R03223, EC 2.5.1.3). Catalysed by thiamine-phosphate pyrophosphorylase: SAMD_53980.

Further reactions:
Thiamin monophosphate => Thiamine. Thiamin monophosphate + H2O <=> Thiamine + Orthophosphate (R02135, EC 3.1.3.100). Catalysed by ribosome biogenesis GTPase / thiamine phosphate phosphatase: SAMD_15790, SAMD_45070.
Thiamin diphosphate => Thiamin monophosphate. Thiamin diphosphate + H2O <=> Thiamin monophosphate + Orthophosphate (R00615, EC 3.6.1.-). Catalysed by ribosome biogenesis GTPase / thiamine phosphate phosphatase: SAMD_15790, SAMD_45070.
Thiamin diphosphate => Thiamin triphosphate. Thiamin diphosphate + ADP <=> Thiamin triphosphate + AMP (R11319, EC 2.7.4.3). Catalysed by adenylate kinase: SAMD_10420, SAMD_37930.
Thiamine => 4-Amino-5-hydroxymethyl-2-methylpyrimidine + 5-(2-Hydroxyethyl)-4-methylthiazole. Thiamine + H2O <=> 4-Amino-5-hydroxymethyl-2-methylpyrimidine + 5-(2-Hydroxyethyl)-4-methylthiazole + H+ (R02133, EC 3.5.99.2). Catalysed by thiaminase (transcriptional activator TenA): SAMD_03180.
Thiamine => 5-(2-Hydroxyethyl)-4-methylthiazole. Thiamine + Pyridine <=> Heteropyrithiamine + 5-(2-Hydroxyethyl)-4-methylthiazole (R02863, EC 2.5.1.2). Catalysed by thiamine pyridinylase: SAMD_39440.
N-Formyl-4-amino-5-aminomethyl-2-methylpyrimidine => 4-Amino-5-aminomethyl-2-methylpyrimidine. N-Formyl-4-amino-5-aminomethyl-2-methylpyrimidine + H2O <=> 4-Amino-5-aminomethyl-2-methylpyrimidine + Formate (R11313, EC 3.5.1.-). Catalysed by formylaminopyrimidine deformylase / aminopyrimidine aminohydrolase: SAMD_06160.
4-Amino-5-aminomethyl-2-methylpyrimidine => 4-Amino-5-hydroxymethyl-2-methylpyrimidine. 4-Amino-5-aminomethyl-2-methylpyrimidine + H2O <=> 4-Amino-5-hydroxymethyl-2-methylpyrimidine + Ammonia (R09993, EC 3.5.99.2, 3.5.99.-). Catalysed by thiaminase (transcriptional activator TenA): SAMD_03180; formylaminopyrimidine deformylase / aminopyrimidine aminohydrolase: SAMD_06160.
D-Glyceraldehyde 3-phosphate + Pyruvate => 1-Deoxy-D-xylulose 5-phosphate. Pyruvate + D-Glyceraldehyde 3-phosphate <=> 1-Deoxy-D-xylulose 5-phosphate + CO2 (R05636, EC 2.2.1.7). Catalysed by 1-deoxy-D-xylulose-5-phosphate synthase: SAMD_16160.
[Enzyme]-cysteine + L-Cysteine => [Enzyme]-S-sulfanylcysteine. [Enzyme]-cysteine + L-Cysteine <=> [Enzyme]-S-sulfanylcysteine + L-Alanine (R07460, EC 2.8.1.7). Catalysed by cysteine desulfurase: SAMD_01410, SAMD_18600, SAMD_20570.
